LOC101501925 targets
Cicer arietinum, PlantRegMap

Product: MADS-box transcription factor 1
Method: promoter scan with the factor's binding motif, no further support

Genes with the motif in their promoter (697):
LOC101488251, LOC101488293, LOC101488299, LOC101488327, LOC101488356, LOC101488375, LOC101488379, LOC101488392, LOC101488394, LOC101488415, LOC101488547, LOC101488736, LOC101488824, LOC101488866, LOC101488957, LOC101489032, LOC101489035, LOC101489121, LOC101489128, LOC101489161, LOC101489163, LOC101489166, LOC101489272, LOC101489285, LOC101489327,
LOC101489333, LOC101489391, LOC101489403, LOC101489413, LOC101489418, LOC101489431, LOC101489439, LOC101489508, LOC101489525, LOC101489662, LOC101489670, LOC101489743, LOC101489752, LOC101489793, LOC101489797, LOC101489846, LOC101489880, LOC101489908, LOC101489911, LOC101489927, LOC101489965, LOC101490031, LOC101490081, LOC101490161, LOC101490200,
LOC101490284, LOC101490297, LOC101490355, LOC101490396, LOC101490402, LOC101490448, LOC101490457, LOC101490511, LOC101490591, LOC101490810, LOC101490829, LOC101490859, LOC101490871, LOC101490916, LOC101490920, LOC101490922, LOC101490965, LOC101490998, LOC101491010, LOC101491092, LOC101491233, LOC101491336, LOC101491376, LOC101491441, LOC101491461,
LOC101491468, LOC101491539, LOC101491547, LOC101491576, LOC101491583, LOC101491783, LOC101491845, LOC101491940, LOC101492017, LOC101492031, LOC101492108, LOC101492154, LOC101492185, LOC101492323, LOC101492327, LOC101492335, LOC101492343, LOC101492373, LOC101492384, LOC101492443, LOC101492447, LOC101492476, LOC101492517, LOC101492555, LOC101492597,
LOC101492643, LOC101492693, LOC101492713, LOC101492732, LOC101492788, LOC101492814, LOC101492835, LOC101492843, LOC101492864, LOC101492867, LOC101492903, LOC101492926, LOC101492968, LOC101492992, LOC101493047, LOC101493189, LOC101493199, LOC101493210, LOC101493224, LOC101493245, LOC101493257, LOC101493282, LOC101493352, LOC101493392, LOC101493416,
LOC101493476, LOC101493653, LOC101493684, LOC101493716, LOC101493733, LOC101493756, LOC101493846, LOC101493880, LOC101493902, LOC101493933, LOC101493934, LOC101493966, LOC101493969, LOC101493984, LOC101493985, LOC101493996, LOC101494020, LOC101494080, LOC101494093, LOC101494241, LOC101494289, LOC101494361, LOC101494496, LOC101494542, LOC101494596,
LOC101494767, LOC101494796, LOC101494887, LOC101495028, LOC101495106, LOC101495126, LOC101495130, LOC101495131, LOC101495138, LOC101495145, LOC101495175, LOC101495200, LOC101495214, LOC101495285, LOC101495442, LOC101495446, LOC101495508, LOC101495584, LOC101495614, LOC101495832, LOC101495859, LOC101495879, LOC101495899, LOC101496046, LOC101496069,
LOC101496070, LOC101496205, LOC101496350, LOC101496407, LOC101496429, LOC101496548, LOC101496570, LOC101496625, LOC101496629, LOC101496642, LOC101496645, LOC101496716, LOC101496760, LOC101496831, LOC101496891, LOC101496994, LOC101497040, LOC101497059, LOC101497142, LOC101497165, LOC101497284, LOC101497358, LOC101497453, LOC101497463, LOC101497560,
LOC101497605, LOC101497641, LOC101497770, LOC101497772, LOC101497788, LOC101497808, LOC101497840, LOC101497896, LOC101497939, LOC101497959, LOC101498043, LOC101498072, LOC101498089, LOC101498095, LOC101498156, LOC101498323, LOC101498430, LOC101498449, LOC101498461, LOC101498477, LOC101498481, LOC101498594, LOC101498595, LOC101498629, LOC101498650,
LOC101498800, LOC101498823, LOC101498844, LOC101498884, LOC101499062, LOC101499070, LOC101499080, LOC101499088, LOC101499212, LOC101499240, LOC101499312, LOC101499331, LOC101499363, LOC101499420, LOC101499542, LOC101499591, LOC101499597, LOC101499631, LOC101499715, LOC101499834, LOC101499880, LOC101499882, LOC101499908, LOC101500018, LOC101500062,
LOC101500106, LOC101500114, LOC101500131, LOC101500140, LOC101500210, LOC101500250, LOC101500251, LOC101500254, LOC101500272, LOC101500306, LOC101500318, LOC101500371, LOC101500373, LOC101500376, LOC101500377, LOC101500408, LOC101500424, LOC101500505, LOC101500602, LOC101500615, LOC101500664, LOC101500717, LOC101500718, LOC101500740, LOC101500838,
LOC101500955, LOC101500972, LOC101500979, LOC101501014, LOC101501047, LOC101501061, LOC101501075, LOC101501078, LOC101501102, LOC101501230, LOC101501231, LOC101501236, LOC101501244, LOC101501290, LOC101501310, LOC101501350, LOC101501385, LOC101501406, LOC101501455, LOC101501465, LOC101501503, LOC101501570, LOC101501613, LOC101501661, LOC101501689,
LOC101501719, LOC101501726, LOC101501757, LOC101501808, LOC101501817, LOC101501892, LOC101501919, LOC101501943, LOC101501948, LOC101501974, LOC101502035, LOC101502038, LOC101502046, LOC101502068, LOC101502087, LOC101502112, LOC101502120, LOC101502216, LOC101502245, LOC101502304, LOC101502389, LOC101502568, LOC101502572, LOC101502680, LOC101502746,
LOC101502757, LOC101502786, LOC101502875, LOC101502906, LOC101502910, LOC101502931, LOC101502983, LOC101503041, LOC101503114, LOC101503155, LOC101503167, LOC101503214, LOC101503239, LOC101503260, LOC101503391, LOC101503404, LOC101503452, LOC101503490, LOC101503495, LOC101503529, LOC101503539, LOC101503628, LOC101503652, LOC101503766, LOC101503772,
LOC101503826, LOC101503868, LOC101503924, LOC101503944, LOC101503948, LOC101503964, LOC101503976, LOC101504037, LOC101504104, LOC101504125, LOC101504143, LOC101504150, LOC101504161, LOC101504167, LOC101504230, LOC101504242, LOC101504274, LOC101504333, LOC101504344, LOC101504346, LOC101504371, LOC101504419, LOC101504472, LOC101504490, LOC101504514,
LOC101504573, LOC101504808, LOC101504874, LOC101504880, LOC101504988, LOC101505024, LOC101505025, LOC101505030, LOC101505039, LOC101505156, LOC101505157, LOC101505159, LOC101505174, LOC101505182, LOC101505191, LOC101505228, LOC101505275, LOC101505281, LOC101505291, LOC101505411, LOC101505486, LOC101505530, LOC101505552, LOC101505698, LOC101505738,
LOC101505786, LOC101505870, LOC101505894, LOC101506042, LOC101506057, LOC101506121, LOC101506174, LOC101506245, LOC101506429, LOC101506444, LOC101506458, LOC101506470, LOC101506537, LOC101506551, LOC101506571, LOC101506574, LOC101506643, LOC101506678, LOC101506695, LOC101506702, LOC101506749, LOC101506760, LOC101506781, LOC101506782, LOC101506802,
LOC101506806, LOC101506831, LOC101506907, LOC101506920, LOC101506952, LOC101506961, LOC101506970, LOC101507133, LOC101507134, LOC101507206, LOC101507222, LOC101507248, LOC101507343, LOC101507486, LOC101507513, LOC101507558, LOC101507636, LOC101507641, LOC101507656, LOC101507692, LOC101507716, LOC101507746, LOC101507752, LOC101507772, LOC101507805,
LOC101507810, LOC101507852, LOC101507979, LOC101508032, LOC101508049, LOC101508084, LOC101508115, LOC101508119, LOC101508149, LOC101508151, LOC101508221, LOC101508304, LOC101508329, LOC101508338, LOC101508401, LOC101508473, LOC101508500, LOC101508520, LOC101508613, LOC101508648, LOC101508655, LOC101508671, LOC101508700, LOC101508746, LOC101508864,
LOC101508903, LOC101509006, LOC101509053, LOC101509126, LOC101509151, LOC101509279, LOC101509300, LOC101509313, LOC101509362, LOC101509377, LOC101509405, LOC101509459, LOC101509506, LOC101509568, LOC101509638, LOC101509707, LOC101509771, LOC101509882, LOC101509913, LOC101509955, LOC101510029, LOC101510050, LOC101510091, LOC101510111, LOC101510170,
LOC101510174, LOC101510205, LOC101510275, LOC101510299, LOC101510309, LOC101510313, LOC101510325, LOC101510361, LOC101510588, LOC101510652, LOC101510655, LOC101510695, LOC101510869, LOC101510942, LOC101511044, LOC101511075, LOC101511137, LOC101511205, LOC101511229, LOC101511237, LOC101511243, LOC101511370, LOC101511375, LOC101511405, LOC101511497,
LOC101511498, LOC101511530, LOC101511580, LOC101511584, LOC101511625, LOC101511754, LOC101511756, LOC101511811, LOC101511966, LOC101512015, LOC101512140, LOC101512144, LOC101512206, LOC101512283, LOC101512302, LOC101512304, LOC101512310, LOC101512354, LOC101512381, LOC101512402, LOC101512543, LOC101512574, LOC101512618, LOC101512772, LOC101512802,
LOC101512812, LOC101512930, LOC101512987, LOC101513017, LOC101513035, LOC101513041, LOC101513133, LOC101513192, LOC101513209, LOC101513250, LOC101513284, LOC101513356, LOC101513447, LOC101513455, LOC101513526, LOC101513535, LOC101513614, LOC101513675, LOC101513685, LOC101513731, LOC101513780, LOC101513783, LOC101513927, LOC101514034, LOC101514065,
LOC101514155, LOC101514165, LOC101514182, LOC101514196, LOC101514232, LOC101514295, LOC101514317, LOC101514358, LOC101514390, LOC101514414, LOC101514417, LOC101514538, LOC101514562, LOC101514582, LOC101514612, LOC101514708, LOC101514714, LOC101514754, LOC101514800, LOC101514818, LOC101514826, LOC101514900, LOC101514935, LOC101514978, LOC101515053,
LOC101515127, LOC101515147, LOC101515194, LOC101515201, LOC101515204, LOC101515211, LOC101515235, LOC101515279, LOC101515289, LOC101515396, LOC101515422, LOC101515454, LOC101515515, LOC101515529, LOC101515599, LOC101515603, LOC101515615, LOC101515671, LOC101515692, LOC105851094, LOC105851104, LOC105851171, LOC105851184, LOC105851203, LOC105851230,
LOC105851302, LOC105851310, LOC105851322, LOC105851342, LOC105851373, LOC105851378, LOC105851420, LOC105851423, LOC105851434, LOC105851524, LOC105851581, LOC105851604, LOC105851658, LOC105851690, LOC105851715, LOC105851740, LOC105851755, LOC105851779, LOC105851893, LOC105851902, LOC105851910, LOC105851915, LOC105851971, LOC105852071, LOC105852178,
LOC105852188, LOC105852190, LOC105852220, LOC105852248, LOC105852265, LOC105852307, LOC105852370, LOC105852382, LOC105852431, LOC105852494, LOC105852519, LOC105852580, LOC105852621, LOC105852678, LOC105852768, LOC105852853, LOC105852869, LOC105852890, LOC105852892, LOC105852899, LOC105852924, LOC105852929, LOC105852941, LOC105852961, LOC105852979,
LOC105852984, LOC105852999, LOC105853005, LOC105853007, LOC105853017, LOC105853026, LOC105853071, LOC105853075, LOC105853104, LOC105853107, rpoB, TRNAA-CGC, TRNAD-GUC, TRNAE-CUC, TRNAF-GAA, TRNAI-AAU, TRNAL-UAG, TRNAM-CAU, TRNAP-AGG, TRNAT-UGU, trnK-UUU, UGT85H4
